Organism: Cannabis sativa. Proteins placed by automatic annotation (unreviewed entries).

Member: long-chain-fatty-acid--CoA ligase (EC 6.2.1.3). Genes: H9A1V4, G4B88_030119 (A0A7J6EEJ9), G4B88_003343 (A0A7J6FB09), G4B88_008353 (A0A7J6G7B6), G4B88_028348 (A0A7J6GKW9), LOC115703179 (A0A803NP90), LOC115710077 (A0A803NPU3), LOC115715699 (A0A803PP00), evm.TU.07.1352 (A0A803Q2B3)
  a long-chain fatty acid + ATP + CoA = a long-chain fatty acyl-CoA + AMP + diphosphate [RHEA:15421]
Other members. Genes: G4B88_003629 (A0A7J6DK34), G4B88_021917 (A0A7J6DRB5), G4B88_000914 (A0A7J6E1W4), G4B88_013346 (A0A7J6E2J1), G4B88_028436 (A0A7J6E4A0), G4B88_000963 (A0A7J6FDD3), G4B88_000976 (A0A7J6FFQ7), G4B88_021697 (A0A7J6FIS7), G4B88_011658 (A0A7J6FUL8), G4B88_003630 (A0A7J6G7V6), G4B88_011655 (A0A7J6GMU9), G4B88_011646 (A0A7J6GMV6), G4B88_003949 (A0A7J6GXE2), evm.TU.01.1102 (A0A803NFL5), LOC115694736 (A0A803QCX0), evm.TU.10.1638 (A0A803QKE2), evm.TU.01.1108 (A0AB40E512), evm.TU.08.1627 (A0AB40E8N8), evm.TU.01.1106 (A0AB40ED99)

Pathway: fatty acid metabolism (lipid metabolism) in Cannabis sativa.
